DTDP-L-rhamnose biosynthesis in Candidatus Hydrogenisulfobacillus filiaventi

Class: Carbohydrate biosynthesis. Proteins placed by automatic annotation (unreviewed entries).

Other members. Genes: R50_0399 (A0A6F8ZDS6)
